Organism: Callithrix jacchus

Receptors in cell-cell communication lists:
- DCHS1: listed by ConnectomeDB2025; inferred from the human pair; PMID 21303848, 24056717, 28826487

Ligand: FAT4